Prephenate biosynthesis in Ophiostoma piceae UAMH 11346

Class: Metabolic intermediate biosynthesis. Proteins placed by automatic annotation (unreviewed entries).

Sub-pathway: prephenate from chorismate
Step 1 of 1: chorismate mutase (EC 5.4.99.5). Genes: F503_03341 (S3C055)
  chorismate = prephenate [RHEA:13897]
